Organism: Davidia involucrata
Source: MapMan bin assignment (PLAZA 5.0)

Genes assigned to this bin (2):
- Dinv12126
- Dinv15095

MapMan bin: RNA processing > organelle machinery > ribonuclease activities > endoribonuclease (MNU)
Identifier: 16.11.1.7
Parent bin: RNA processing > organelle machinery > ribonuclease activities
